MapMan bin: Protein biosynthesis > ribosome biogenesis > large ribosomal subunit (LSU) > LSU processome > pre-60S ribosomal subunit nuclear assembly > regulatory GTPase (NUG1/NSN1)
Species: Utricularia gibba
Database: MapMan bin assignment (PLAZA 5.0)
Identifier: 17.1.2.2.1.9
Parent bin: Protein biosynthesis > ribosome biogenesis > large ribosomal subunit (LSU) > LSU processome > pre-60S ribosomal subunit nuclear assembly

Genes assigned to this bin (1):
- unitig_8.g3755
